Amino sugar and nucleotide sugar metabolism in Alteromonas macleodii (strain DSM 17117 / Deep ecotype)
Subsystem of Path2Models BMID000000141289, a genome-scale metabolic model of Alteromonas macleodii (strain DSM 17117 / Deep ecotype). It holds 31 reactions and 27 genes.
The model assigns no subsystems; reactions are grouped by the KEGG pathway of their KEGG reaction, so a group may be only a fragment of its pathway. Arrows are two-way because the pipeline did not curate directions.

1. UDP-glucose 4-epimerase (MNXR55998_i), EC 5.1.3.2
   UDP-D-glucose(2-) ⇌ UDP-alpha-D-galactose  (intracellular)
   Genes: MADE_1001165 or MADE_1004810

2. UDP-glucose:alpha-D-galactose-1-phosphate uridylyltransferase (MNXR56013_i), EC 2.7.7.12
   alpha-D-galactose 1-phosphate(2-) + UDP-D-glucose(2-) ⇌ alpha-D-glucose 1-phosphate(2-) + UDP-alpha-D-galactose  (intracellular)
   Genes: MADE_1001135

3. alpha-D-Glucose 1-phosphate 1,6-phosphomutase (MNXR34277_i), EC 5.4.2.10, 5.4.2.2, 5.4.2.5, 5.4.2.6, 5.4.2.8
   alpha-D-glucose 6-phosphate(2-) ⇌ alpha-D-glucose 1-phosphate(2-)  (intracellular)
   Genes: MADE_1007745

4. UTP:alpha-D-glucose-1-phosphate uridylyltransferase (MNXR37123_i), EC 2.7.7.9
   H(+) + diphosphate(3-) + UDP-D-glucose(2-) ⇌ H(+) + UTP (3-) + alpha-D-glucose 1-phosphate(2-)  (intracellular)
   Genes: MADE_1004865

5. ATP:alpha-D-glucose-1-phosphate adenylyltransferase (MNXR33815_i), EC 2.7.7.27
   H(+) + ATP + alpha-D-glucose 1-phosphate(2-) ⇌ diphosphate(3-) + ADP-D-glucose  (intracellular)
   Genes: MADE_1008400

6. GTP:alpha-D-mannose-1-phosphate guanylyltransferase (MNXR3412_i), EC 2.7.7.13
   H(+) + GTP + alpha-D-mannose 1-phosphate(2-) ⇌ diphosphate(3-) + GDP-alpha-D-mannose  (intracellular)
   Genes: MADE_1008100 or MADE_1013915

7. GDP:D-mannose-1-phosphate guanylyltransferase (MNXR55693_i), EC 2.7.7.22
   H(+) + GDP-alpha-D-mannose + phosphate ⇌ H(+) + GDP(2-) + alpha-D-mannose 1-phosphate(2-)  (intracellular)
   Genes: MADE_1008100 or MADE_1013915

8. D-mannose 6-phosphate 1,6-phosphomutase (MNXR4351_i), EC 5.4.2.8
   alpha-D-mannose 1-phosphate(2-) ⇌ D-mannopyranose 6-phosphate(2-)  (intracellular)
   Genes: MADE_1009460 or MADE_1013920

9. UTP:N-acetyl-alpha-D-glucosamine-1-phosphate uridylyltransferase (MNXR5200_i), EC 2.7.7.23
   H(+) + diphosphate(3-) + UDP-N-acetyl-alpha-D-glucosamine(2-) ⇌ H(+) + UTP (3-) + N-acetyl-alpha-D-glucosamine 1-phosphate(2-)  (intracellular)
   Genes: MADE_1019470

10. Acetyl-CoA:D-glucosamine-1-phosphate N-acetyltransferase (MNXR2417_i), EC 2.3.1.157
   H(+) + CoA + N-acetyl-alpha-D-glucosamine 1-phosphate(2-) ⇌ acetyl-CoA(4-) + alpha-D-glucosamine 1-phosphate(1-)  (intracellular)
   Genes: MADE_1019470

11. acetyl-CoA:D-glucosamine-6-phosphate N-acetyltransferase (MNXR375_i), EC 2.3.1.4
   H(+) + CoA + N-acetyl-D-glucosamine 6-phosphate ⇌ acetyl-CoA(4-) + 2-ammonio-2-deoxy-D-glucopyranose 6-phosphate(1-)  (intracellular)
   Genes: MADE_1014440

12. L-glutamine:D-fructose-6-phosphate isomerase (deaminating) (MNXR37162_i), EC 2.6.1.16
   L-glutamine zwitterion + beta-D-fructofuranose 6-phosphate(2-) ⇌ 2-ammonio-2-deoxy-D-glucopyranose 6-phosphate(1-) + L-glutamate  (intracellular)
   Genes: MADE_1019455 or MADE_1010505

13. N-Acetyl-D-glucosamine-6-phosphate amidohydrolase (MNXR542_i), EC 3.5.1.25
   H2O + N-acetyl-D-glucosamine 6-phosphate ⇌ acetate + 2-ammonio-2-deoxy-D-glucopyranose 6-phosphate(1-)  (intracellular)
   Genes: MADE_1014440

14. D-glucosamine-6-phosphate aminohydrolase (ketol isomerizing) (MNXR37125_i), EC 3.5.99.6
   H2O + 2-ammonio-2-deoxy-D-glucopyranose 6-phosphate(1-) ⇌ NH4(+) + beta-D-fructofuranose 6-phosphate(2-)  (intracellular)
   Genes: MADE_1010505 or MADE_1019455

15. alpha-D-Glucose 6-phosphate ketol-isomerase (MNXR35757_i), EC 5.3.1.9
   beta-D-fructofuranose 6-phosphate(2-) ⇌ alpha-D-glucose 6-phosphate(2-)  (intracellular)
   Genes: MADE_1015455

16. ATP:alpha-D-glucose 6-phosphotransferase (MNXR14890_i), EC 2.7.1.1, 2.7.1.2
   H(+) + alpha-D-glucose 6-phosphate(2-) + ADP ⇌ ATP + alpha-D-glucose  (intracellular)
   Genes: MADE_1011690

17. Polyphosphate:D-glucose 6-phosphotransferase (MNXR14977_i), EC 2.7.1.63
   an oligophosphate + alpha-D-glucose ⇌ an oligophosphate + alpha-D-glucose 6-phosphate(2-)  (intracellular)
   Genes: MADE_1011690

18. UTP:alpha-D-galactose-1-phosphate uridylyltransferase (MNXR55540_i), EC 2.7.7.10
   H(+) + diphosphate(3-) + UDP-alpha-D-galactose ⇌ H(+) + UTP (3-) + alpha-D-galactose 1-phosphate(2-)  (intracellular)
   Genes: MADE_1001135

19. ATP:D-galactose 1-phosphotransferase (MNXR32659_i), EC 2.7.1.6
   H(+) + alpha-D-galactose 1-phosphate(2-) + ADP ⇌ ATP + D-galactopyranose  (intracellular)
   Genes: MADE_1001140

20. CTP:N-acetylneuraminate cytidylyltransferase (MNXR1223_i), EC 2.7.7.43
   H(+) + diphosphate(3-) + CMP-N-acetyl-beta-neuraminate ⇌ N-acetylneuraminate + CTP(3-)  (intracellular)
   Genes: MADE_1005860

21. phosphoenolpyruvate:N-acetyl-D-mannosamine C-(1-carboxyvinyl)transferase (phosphate-hydrolysing, 2-carboxy-2-oxoethyl-forming) (MNXR59284_i), EC 2.5.1.56, 4.1.3.19
   H2O + N-acetyl-alpha-D-mannosamine + phosphoenolpyruvate ⇌ N-acetylneuraminate + phosphate  (intracellular)
   Genes: MADE_1005820

22. CTP:N-glycoloylneuraminate cytidylyltransferase (MNXR15600_i), EC 2.7.7.43
   H(+) + diphosphate(3-) + CMP-N-glycoloyl-beta-neuraminate(2-) ⇌ N-glycoloylneuraminate + CTP(3-)  (intracellular)
   Genes: MADE_1005860

23. UDP-glucuronate 4-epimerase (MNXR5459_i), EC 5.1.3.6
   UDP-alpha-D-galacturonate ⇌ UDP-alpha-D-glucuronate(3-)  (intracellular)
   Genes: MADE_1013075

24. UDP-glucose:NAD+ 6-oxidoreductase (MNXR24865_i), EC 1.1.1.22
   H2O + UDP-D-glucose(2-) + 2 NAD(+) ⇌ 3 H(+) + 2 NADH(2-) + UDP-alpha-D-glucuronate(3-)  (intracellular)
   Genes: MADE_1013795

25. UDP-N-acetylmuramate:NADP+ oxidoreductase (MNXR56251_i), EC 1.1.1.158
   H(+) + NADH(2-) + UDP-N-acetyl-3-O-(1-carboxylatovinyl)-alpha-D-glucosamine ⇌ UDP-N-acetyl-alpha-D-muramate + NAD(+)  (intracellular)
   Genes: MADE_1017380

26. UDP-N-acetylmuramate:NADP+ oxidoreductase (MNXR55988_i), EC 1.1.1.158
   H(+) + UDP-N-acetyl-3-O-(1-carboxylatovinyl)-alpha-D-glucosamine + NADPH ⇌ NADP(+) + UDP-N-acetyl-alpha-D-muramate  (intracellular)
   Genes: MADE_1017380

27. Phosphoenolpyruvate:UDP-N-acetyl-D-glucosamine 1-carboxyvinyl-transferase (MNXR55980_i), EC 2.5.1.7
   UDP-N-acetyl-alpha-D-glucosamine(2-) + phosphoenolpyruvate ⇌ UDP-N-acetyl-3-O-(1-carboxylatovinyl)-alpha-D-glucosamine + phosphate  (intracellular)
   Genes: MADE_1004250

28. N-acetylmuramate 6-phosphate hydro-lyase (N-acetyl-D-glucosamine 6-phosphate forming) (MNXR393_i), EC 4.2.1.126
   (R)-lactate + N-acetyl-D-glucosamine 6-phosphate ⇌ N-acetyl-beta-muramate 6-phosphate + H2O  (intracellular)
   Genes: MADE_1002980

29. chitobiose N-acetylglucosaminohydrolase (MNXR5635_i), EC 3.2.1.52
   N,N'-diacetylchitobiose + H2O ⇌ 2 N-acetyl-D-glucosamine  (intracellular)
   Genes: MADE_1002965 or MADE_1008305

30. UDP-N-acetylglucosamine hydro-lyase (inverting; UDP-2-acetamido-2,6-dideoxy-beta-L-arabino-hexos-4-ulose-forming) (MNXR13250_i), EC 4.2.1.115
   UDP-N-acetyl-alpha-D-glucosamine(2-) ⇌ UDP-2-acetamido-2,6-dideoxy-beta-L-arabino-hex-4-ulose + H2O  (intracellular)
   Genes: MADE_1005870

31. phosphoenolpyruvate:N-acetyl-D-mannosamine-6-phosphate C-(1-carboxyvinyl)transferase (phosphate-hydrolysing, 2-carboxy-2-oxoethyl-forming) (MNXR54955_i), EC 2.5.1.56, 2.5.1.57
   N-acetyl-D-mannosamine-6-phosphate + H2O + phosphoenolpyruvate ⇌ N-acetylneuraminate-9-phosphate + phosphate  (intracellular)
   Genes: MADE_1005820

Genes: MADE_1015455, MADE_1007745, MADE_1011690, MADE_1004865, MADE_1013795, MADE_1009460, MADE_1013920, MADE_1008100, MADE_1013915, MADE_1001165, MADE_1004810, MADE_1001135, MADE_1001140, MADE_1019455, MADE_1010505, MADE_1013075, MADE_1008400, MADE_1019470, MADE_1005860, MADE_1014440, MADE_1004250, MADE_1017380, MADE_1005820, MADE_1002980, MADE_1002965, MADE_1008305, MADE_1005870